Organism: Oropetium thomaeum
Source: MapMan bin assignment (PLAZA 5.0)

Genes assigned to this bin (3):
- Ot_Chr1_g21603
- Ot_Chr2_g06586
- Ot_Chr4_g21343

MapMan bin: Chromatin organisation > DNA methylation > RNA-directed DNA methylation (RdDM) pathway > non-canonical RdDM pathway > protein factor (NERD)
Identifier: 12.5.1.15.1
Parent bin: Chromatin organisation > DNA methylation > RNA-directed DNA methylation (RdDM) pathway > non-canonical RdDM pathway
